L-valine biosynthesis in Paraburkholderia fungorum

Class: Amino-acid biosynthesis. Proteins placed by automatic annotation (unreviewed entries).

Sub-pathway: L-valine from pyruvate
Step 1 of 4: acetolactate synthase (EC 2.2.1.6). Genes: SAMN05443245_1271 (A0A1H1AN43), SAMN05443245_1272 (A0A1H1ANN1)
  2 pyruvate + H(+) = (2S)-2-acetolactate + CO2 [RHEA:25249]
Step 2 of 4: ketol-acid reductoisomerase (NADP(+)) (EC 1.1.1.86); ketol-acid reductoisomerase [NAD(P)(+)] (EC 1.1.1.383). Genes: ilvC (SAMN05443245_1273, A0A1H1AN90)
  (2R)-2,3-dihydroxy-3-methylbutanoate + NADP(+) = (2S)-2-acetolactate + NADPH + H(+) [RHEA:22068]
  (2R,3R)-2,3-dihydroxy-3-methylpentanoate + NADP(+) = (S)-2-ethyl-2-hydroxy-3-oxobutanoate + NADPH + H(+) [RHEA:13493]
Step 3 of 4: dihydroxy-acid dehydratase (EC 4.2.1.9). Genes: ilvD (SAMN05443245_0761, A0A1H0ZNN6)
  (2R)-2,3-dihydroxy-3-methylbutanoate = 3-methyl-2-oxobutanoate + H2O [RHEA:24809]
  (2R,3R)-2,3-dihydroxy-3-methylpentanoate = (S)-3-methyl-2-oxopentanoate + H2O [RHEA:27694]
Step 3 of 4: dihydroxy-acid dehydratase (EC 4.2.1.9). Genes: ilvD (SAMN05443245_1005, A0A1H1A3Y4), ilvD (SAMN05443245_7232, A0A1H1JRE5)
  (2R,3R)-2,3-dihydroxy-3-methylpentanoate = (S)-3-methyl-2-oxopentanoate + H2O [RHEA:27694]
  (2R)-2,3-dihydroxy-3-methylbutanoate = 3-methyl-2-oxobutanoate + H2O [RHEA:24809]
Step 4 of 4: branched-chain-amino-acid transaminase (EC 2.6.1.42). Genes: ilvE (SAMN05443245_2922, A0A1H1E2G9)
  L-isoleucine + 2-oxoglutarate = (S)-3-methyl-2-oxopentanoate + L-glutamate [RHEA:24801]
  L-leucine + 2-oxoglutarate = 4-methyl-2-oxopentanoate + L-glutamate [RHEA:18321]
  L-valine + 2-oxoglutarate = 3-methyl-2-oxobutanoate + L-glutamate [RHEA:24813]
